# Photosynthesis > photophosphorylation > chlororespiration > NADH dehydrogenase-like (NDH) complex > assembly and maintenance > Cpn60 chaperonin heterodimer > subunit beta

Organism: Zea mays
Source: MapMan bin assignment (PLAZA 5.0)

Genes assigned to this bin (4):
- LOC100280498 (ruBisCO large subunit-binding protein subunit beta)
- LOC103629384 (ruBisCO large subunit-binding protein subunit beta, chloroplastic)
- LOC103633537 (ruBisCO large subunit-binding protein subunit beta, chloroplastic)
- LOC542185 (RuBisCO large subunit-binding protein subunit beta, chloroplastic)

Identifier: 1.1.8.1.6.2.2
Parent bin: Photosynthesis > photophosphorylation > chlororespiration > NADH dehydrogenase-like (NDH) complex > assembly and maintenance > Cpn60 chaperonin heterodimer
